# RNA biosynthesis > transcriptional regulation > transcriptional repression > PPD-KIX repressor complex > component PEAPOD

Organism: Ananas comosus
Source: MapMan bin assignment (PLAZA 5.0)

Genes assigned to this bin (1):
- Aco009689

Identifier: 15.5.51.7.1
Parent bin: RNA biosynthesis > transcriptional regulation > transcriptional repression > PPD-KIX repressor complex
